Organism: Kouleothrix aurantiaca. Proteins placed by automatic annotation (unreviewed entries).

Sub-pathway: L-serine from 3-phospho-D-glycerate
Step 2 of 3: phosphoserine transaminase (EC 2.6.1.52). Genes: serC (SE17_09080, A0A0P9FK37)
  O-phospho-L-serine + 2-oxoglutarate = 3-phosphooxypyruvate + L-glutamate [RHEA:14329]
  4-(phosphooxy)-L-threonine + 2-oxoglutarate = (R)-3-hydroxy-2-oxo-4-phosphooxybutanoate + L-glutamate [RHEA:16573]

Pathway: L-serine biosynthesis (amino-acid biosynthesis) in Kouleothrix aurantiaca.
